Pathway: Virion - Hepatitis viruses - Mus musculus (house mouse)
KEGG pathway mmu03272
Organism: Mus musculus (house mouse) (Eukaryotes > Animals > Mammals > Rodents)
Class: Genetic Information Processing > Information processing in viruses

[Genes]
  Cldn24 (100039801): putative claudin-24 [K06087]
  Cldn25 (100042785): putative claudin-25 [K06087]
  Chmp7 (105513): charged multivesicular body protein 7 [K15053]
  Cldn16 (114141): claudin-16 [K06087]
  Vps4a (116733): vacuolar protein sorting-associated protein 4A [K12196]
  Cd63 (12512): CD63 antigen [K06497]
  Cd81 (12520): CD81 antigen [K06508]
  Cd9 (12527): CD9 antigen [K06460]
  Cldn1 (12737): claudin-1 [K06087]
  Cldn2 (12738): claudin-2 [K06087]
  Cldn3 (12739): claudin-3 [K06087]
  Cldn4 (12740): claudin-4 [K06087]
  Cldn5 (12741): claudin-5 [K06087]
  Dpp4 (13482): dipeptidyl peptidase 4 isoform 1 [K01278; EC 3.4.14.5]
  Egfr (13649): epidermal growth factor receptor isoform 1 precursor [K04361; EC 2.7.10.1]
  Hspg2 (15530): basement membrane-specific heparan sulfate proteoglycan core protein precursor [K06255]
  Lamp1 (16783): lysosome-associated membrane glycoprotein 1 isoform 2 precursor [K06528]
  Lamp2 (16784): lysosome-associated membrane glycoprotein 2 isoform 1 precursor [K06528]
  Ldlr (16835): low-density lipoprotein receptor isoform 1 precursor [K12473]
  Epcam (17075): epithelial cell adhesion molecule precursor [K06737]
  Ocln (18260): occludin isoform 1 [K06088]
  Cldn11 (18417): claudin-11 [K06087]
  Pdcd6ip (18571): programmed cell death 6-interacting protein isoform 3 [K12200]
  Vps4b (20479): vacuolar protein sorting-associated protein 4B [K12196]
  Slc10a1 (20493): hepatic sodium/bile acid cotransporter isoform 1 [K14341]
  Scarb1 (20778): scavenger receptor class B member 1 isoform 1 [K13885]
  Tsg101 (22088): tumor susceptibility gene 101 protein isoform 1 [K12183]
  Tgoln1 (22134): trans-Golgi network integral membrane protein 1 precursor [K27870]
  Chmp1a (234852): charged multivesicular body protein 1a [K12197]
  Cldn17 (239931): claudin-17 [K06087]
  Cldn19 (242653): claudin-19 isoform 1 [K06087]
  Cldn7 (53624): claudin-7 precursor [K06087]
  Cldn6 (54419): claudin-6 precursor [K06087]
  Cldn8 (54420): claudin-8 [K06087]
  Cldn14 (56173): claudin-14 [K06087]
  Cldn18 (56492): claudin-18 isoform A1.1 precursor [K06087]
  Cldn9 (56863): claudin-9 [K06087]
  Cldn13 (57255): claudin-13 [K06087]
  Cldn10 (58187): claudin-10 isoform b precursor [K06087]
  Cldn15 (60363): claudin-15 [K06087]
  Cldn20 (621628): claudin-20 precursor [K06087]
  Cldn34-ps (628893): uncharacterized protein LOC628893 [K06087]
  Cldn12 (64945): claudin-12 [K06087]
  Chmp1b2 (67028): charged multivesicular body protein 1B2 [K12197]
  Chmp1b (67064): charged multivesicular body protein 1B1 [K12197]
  Cldn23 (71908): claudin-23 [K06087]
  Ist1 (71955): IST1 homolog isoform 1 [K19476]
  Cldn34c4 (73934): uncharacterized protein LOC73934 [K06087]
  Cldn34d (74987): uncharacterized protein LOC74987 [K06087]
  Chmp4b (75608): charged multivesicular body protein 4b [K12194]
  Cldn22 (75677): claudin-22 [K06087]
